Organism: Pseudomonas tritici. Proteins placed by automatic annotation (unreviewed entries).

Sub-pathway: protoheme from protoporphyrin-IX
Step 1 of 1: protoporphyrin ferrochelatase (EC 4.98.1.1); coproporphyrin ferrochelatase (EC 4.99.1.9). Genes: hemH (HU722_0004970, A0A8H9Z1E7)
  heme b + 2 H(+) = protoporphyrin IX + Fe(2+) [RHEA:22584]
  Fe-coproporphyrin III + 2 H(+) = coproporphyrin III + Fe(2+) [RHEA:49572]

Not placed at a step:
Other members. Genes: HU722_0028605 (A0A8H9YXN3)

Pathway: protoheme biosynthesis (porphyrin-containing compound metabolism) in Pseudomonas tritici.
